Shoot gravitropism: development, growth, and architecture of shoot in response to gravity

Organism: Pisum sativum
Source: Plant Reactome R-PSA-9924422; GO: gravitropism (GO:0009630)

Inferred computationally, by protein orthology, from the curated rice pathway; names of forms and residue numbers follow that pathway's proteins.

Parent pathway: Gravitropism under normal or artificial gravity environments
Child pathways:
- Gravity sensing and statolith sedimentation
- Strigolactone signaling
- Strigolactone-mediated axillary bud dormancy and suppression of tillering
- Shoot (tiller) formation and regulation of tiller angle

Genes (sub-pathways included) (49): Psat0s1928g0120, Psat0s2053g0040, Psat1g086680, Psat1g127560, Psat1g127640, Psat1g154640, Psat2g058160, Psat2g145560, Psat2g161280, Psat2g177440, Psat3g013640, Psat3g061600, Psat3g069560, Psat3g072880, Psat3g085840, Psat3g091240, Psat3g155080, Psat3g158440, Psat3g159240, Psat3g165480, Psat3g173160, Psat3g179400, Psat3g179440, Psat4g014080, Psat4g014160, Psat4g014200, Psat4g073440, Psat5g036240, Psat5g036360, Psat5g070280, Psat5g105800, Psat5g129160, Psat5g158160, Psat5g234440, Psat5g235320, Psat5g283800, Psat5g302840, Psat6g006960, Psat6g018360, Psat6g021360, Psat6g038680, Psat6g058200, Psat6g118960, Psat6g151680, Psat6g204120, Psat7g136560, Psat7g169960, Psat7g234960, Psat7g257840